Protein biosynthesis > aminoacyl-tRNA synthetase activities > proline-tRNA ligase
Ananas comosus, MapMan bin assignment (PLAZA 5.0)

Identifier: 17.2.17
Parent bin: Protein biosynthesis > aminoacyl-tRNA synthetase activities

Genes assigned to this bin (2):
- LOC109715243 (proline--tRNA ligase, chloroplastic/mitochondrial)
- LOC109727341 (proline--tRNA ligase, cytoplasmic)
